One subsystem of 16bestgem Chordaria linearis, a genome-scale metabolic model of Chordaria linearis: 3 reactions and 5 genes.

1. 3-Phospho-D-glycerate:NAD+ 2-oxidoreductase
   3-phospho-D-glycerate + NAD+ <-> H+ + 3-phosphooxypyruvate + NADH  (cytosol)
   Genes: (C_linearis_contig62_13465_1 and C_linearis_contig101_742_1) or (C_linearis_contig113_1569_1) or (C_linearis_contig62_13465_1) or (C_linearis_contig101_742_1)

2. 3-Phosphoserine:2-oxoglutarate aminotransferase
   O-phospho-L-serine + 2-oxoglutarate <-> L-glutamate + 3-phosphooxypyruvate  (cytosol)
   Genes: (C_linearis_contig34_8744_1) or (C_linearis_contig113_1569_1)

3. L-O-Phosphoserine phosphohydrolase
   O-phospho-L-serine + H2O -> L-serine + phosphate  (cytosol)
   Genes: (C_linearis_contig34_8744_1) or (C_linearis_contig139_2696_1)

Genes: C_linearis_contig62_13465_1, C_linearis_contig101_742_1, C_linearis_contig113_1569_1, C_linearis_contig34_8744_1, C_linearis_contig139_2696_1

Subsystem: L-serine biosynthesis I